Membrane Lipid Metabolism in Ralstonia mannitolilytica SN82F48
Subsystem of EMBL GEMs Ralstonia mannitolilytica SN82F48, a genome-scale metabolic model of Ralstonia mannitolilytica SN82F48. It holds 58 reactions and 44 genes.
The model file names no subsystems; reactions are grouped by the subsystem or pathway that their identifiers have in BiGG, VMH, KEGG or MetaCyc, so a group may be only a fragment of its pathway.

1. Acyl-CoA dehydrogenase (butanoyl-CoA) (ACOAD1f), EC 1.3.99.3
   Butanoyl-CoA + FAD ⇌ Crotonoyl-CoA + FADH2  (cytosol)
   Genes: TK49_RS17270 [WP_045218436_1] or TK49_RS19415 [WP_045219194_1] or TK49_RS04385 [WP_045785609_1] or TK49_RS05430 [WP_045785794_1] or TK49_RS05785 [WP_045785859_1] or TK49_RS13740 [WP_045787199_1] or TK49_RS13745 [WP_045787200_1]

2. 3-hydroxyacyl-CoA dehydratase (3-hydroxybutanoyl-CoA) (ECOAH1), EC 4.2.1.55
   (S)-3-Hydroxybutanoyl-CoA ⇌ Crotonoyl-CoA + H2O  (cytosol)
   Genes: TK49_RS16995 [WP_045218332_1] or TK49_RS17760 [WP_045218614_1] or TK49_RS19410 [WP_045219192_1] or TK49_RS20315 [WP_045219514_1] or TK49_RS00005 [WP_045784930_1] or TK49_RS11410 [WP_045786798_1]

3. Acyl-CoA dehydrogenase (hexanoyl-CoA) (ACOAD2f), EC 1.3.99.3
   FAD + Hexanoyl-CoA (n-C6:0CoA) ⇌ FADH2 + Trans-Hex-2-enoyl-CoA  (cytosol)
   Genes: TK49_RS17270 [WP_045218436_1] or TK49_RS19415 [WP_045219194_1] or TK49_RS04385 [WP_045785609_1] or TK49_RS05430 [WP_045785794_1] or TK49_RS05785 [WP_045785859_1] or TK49_RS13740 [WP_045787199_1] or TK49_RS13745 [WP_045787200_1]

4. 3-hydroxyacyl-CoA dehydratase (3-hydroxyhexanoyl-CoA) (ECOAH2), EC 4.2.1.74
   (S)-3-Hydroxyhexanoyl-CoA ⇌ H2O + Trans-Hex-2-enoyl-CoA  (cytosol)
   Genes: TK49_RS17760 [WP_045218614_1] or TK49_RS19410 [WP_045219192_1] or TK49_RS20315 [WP_045219514_1] or TK49_RS00005 [WP_045784930_1]

5. Acyl-CoA dehydrogenase (octanoyl-CoA) (ACOAD3f), EC 1.3.99.3
   FAD + Octanoyl-CoA (n-C8:0CoA) ⇌ FADH2 + Trans-Oct-2-enoyl-CoA  (cytosol)
   Genes: TK49_RS17270 [WP_045218436_1] or TK49_RS19415 [WP_045219194_1] or TK49_RS05430 [WP_045785794_1] or TK49_RS05785 [WP_045785859_1] or TK49_RS13740 [WP_045787199_1] or TK49_RS13745 [WP_045787200_1]

6. 3-hydroxyacyl-CoA dehydratase (3-hydroxyoctanoyl-CoA) (ECOAH3), EC 4.2.1.74
   (S)-3-Hydroxyoctanoyl-CoA ⇌ H2O + Trans-Oct-2-enoyl-CoA  (cytosol)
   Genes: TK49_RS17760 [WP_045218614_1] or TK49_RS19410 [WP_045219192_1] or TK49_RS20315 [WP_045219514_1] or TK49_RS00005 [WP_045784930_1]

7. Acyl-CoA dehydrogenase (dodecanoyl-CoA) (ACOAD5f), EC 1.3.99.3
   Dodecanoyl-CoA (n-C12:0CoA) + FAD → Trans-Dodec-2-enoyl-CoA + FADH2  (cytosol)
   Genes: TK49_RS17270 [WP_045218436_1] or TK49_RS19415 [WP_045219194_1] or TK49_RS05430 [WP_045785794_1] or TK49_RS05785 [WP_045785859_1] or TK49_RS13740 [WP_045787199_1] or TK49_RS13745 [WP_045787200_1]

8. 3-hydroxyacyl-CoA dehydratase (3-hydroxydodecanoyl-CoA) (ECOAH5), EC 4.2.1.74
   (S)-3-Hydroxydodecanoyl-CoA ⇌ Trans-Dodec-2-enoyl-CoA + H2O  (cytosol)
   Genes: TK49_RS17760 [WP_045218614_1] or TK49_RS19410 [WP_045219192_1] or TK49_RS20315 [WP_045219514_1] or TK49_RS00005 [WP_045784930_1]

9. Acyl-CoA dehydrogenase (tetradecanoyl-CoA) (ACOAD6f), EC 1.3.99.3
   FAD + Tetradecanoyl-CoA (n-C14:0CoA) ⇌ FADH2 + Trans-Tetradec-2-enoyl-CoA  (cytosol)
   Genes: TK49_RS17270 [WP_045218436_1] or TK49_RS19415 [WP_045219194_1] or TK49_RS05430 [WP_045785794_1] or TK49_RS05785 [WP_045785859_1] or TK49_RS13740 [WP_045787199_1] or TK49_RS13745 [WP_045787200_1]

10. 3-cis-2-trans-enoyl-CoA isomerase (CTECOAI6), EC 5.3.3.8
   Tetradecenoyl-CoA (n-C14:1CoA) ⇌ Trans-Tetradec-2-enoyl-CoA  (cytosol)
   Genes: TK49_RS17760 [WP_045218614_1] or TK49_RS18360 [WP_045218825_1] or TK49_RS19410 [WP_045219192_1] or TK49_RS20315 [WP_045219514_1]

11. 3-hydroxyacyl-CoA dehydratase (3-hydroxytetradecanoyl-CoA) (ECOAH6), EC 4.2.1.74
   (S)-3-Hydroxytetradecanoyl-CoA ⇌ H2O + Trans-Tetradec-2-enoyl-CoA  (cytosol)
   Genes: TK49_RS17760 [WP_045218614_1] or TK49_RS19410 [WP_045219192_1] or TK49_RS20315 [WP_045219514_1] or TK49_RS00005 [WP_045784930_1]

12. Acyl-CoA dehydrogenase (octadecanoyl-CoA) (ACOAD8f)
   FAD + Stearoyl-CoA (n-C18:0CoA) ⇌ FADH2 + Trans-Octadec-2-enoyl-CoA  (cytosol)
   Genes: TK49_RS17270 [WP_045218436_1] or TK49_RS19415 [WP_045219194_1] or TK49_RS05430 [WP_045785794_1] or TK49_RS05785 [WP_045785859_1] or TK49_RS13740 [WP_045787199_1] or TK49_RS13745 [WP_045787200_1]

13. 3-cis-2-trans-enoyl-CoA isomerase (CTECOAI8), EC 5.3.3.8
   Octadecenoyl-CoA (n-C18:1CoA) ⇌ Trans-Octadec-2-enoyl-CoA  (cytosol)
   Genes: TK49_RS17760 [WP_045218614_1] or TK49_RS18360 [WP_045218825_1] or TK49_RS19410 [WP_045219192_1] or TK49_RS20315 [WP_045219514_1]

14. 3-hydroxyacyl-CoA dehydratase (3-hydroxyoctadecanoyl-CoA) (ECOAH8), EC 4.2.1.134
   (S)-3-Hydroxyoctadecanoyl-CoA ⇌ H2O + Trans-Octadec-2-enoyl-CoA  (cytosol)
   Genes: TK49_RS17760 [WP_045218614_1] or TK49_RS19410 [WP_045219192_1] or TK49_RS20315 [WP_045219514_1]

15. 3-cis-2-trans-enoyl-CoA isomerase (CTECOAI7), EC 5.3.3.8
   Hexadecenoyl-CoA (n-C16:1CoA) ⇌ Trans-Hexadec-2-enoyl-CoA  (cytosol)
   Genes: TK49_RS17760 [WP_045218614_1] or TK49_RS18360 [WP_045218825_1] or TK49_RS19410 [WP_045219192_1] or TK49_RS20315 [WP_045219514_1]

16. Acyl-CoA dehydrogenase (hexadecanoyl-CoA) (ACOAD7f), EC 1.3.99.3
   FAD + Palmitoyl-CoA (n-C16:0CoA) ⇌ FADH2 + Trans-Hexadec-2-enoyl-CoA  (cytosol)
   Genes: TK49_RS17270 [WP_045218436_1] or TK49_RS19415 [WP_045219194_1] or TK49_RS05430 [WP_045785794_1] or TK49_RS05785 [WP_045785859_1] or TK49_RS13740 [WP_045787199_1] or TK49_RS13745 [WP_045787200_1]

17. 3-hydroxyacyl-CoA dehydratase (3-hydroxyhexadecanoyl-CoA) (ECOAH7), EC 4.2.1.74
   (S)-3-Hydroxyhexadecanoyl-CoA ⇌ H2O + Trans-Hexadec-2-enoyl-CoA  (cytosol)
   Genes: TK49_RS17760 [WP_045218614_1] or TK49_RS19410 [WP_045219192_1] or TK49_RS20315 [WP_045219514_1] or TK49_RS00005 [WP_045784930_1]

18. Acetyl-CoA C-acetyltransferase (ACACT1r), EC 2.3.1.9
   2 Acetyl-CoA ⇌ Acetoacetyl-CoA + CoA  (cytosol)
   Genes: TK49_RS05440 [WP_045785796_1] or TK49_RS05770 [WP_045785856_1] or TK49_RS11420 [WP_045786800_1] or bktB [WP_045786934_1] or TK49_RS12200 [WP_045786939_1] or pcaF [WP_045787365_1]

19. 3-hydroxyacyl-CoA dehydrogenase (acetoacetyl-CoA) (HACD1), EC 1.1.1.35
   Acetoacetyl-CoA + H+ + NADH ⇌ (S)-3-Hydroxybutanoyl-CoA + NAD+  (cytosol)
   Genes: TK49_RS04260 [WP_045785587_1]

20. 3-hydroxyacyl-CoA dehydrogenase (acetoacetyl-CoA) (HACD1i), EC 1.1.1.35
   (S)-3-Hydroxybutanoyl-CoA + NAD+ → Acetoacetyl-CoA + H+ + NADH  (cytosol)
   Genes: TK49_RS18360 [WP_045218825_1] or TK49_RS11410 [WP_045786798_1] or TK49_RS15905 [WP_045787572_1]

21. 3-ketoacyl-CoA thiolase (KAT1), EC 2.3.1.9
   Acetoacetyl-CoA + CoA → 2 Acetyl-CoA  (cytosol)
   Genes: TK49_RS04395 [WP_045785611_1] or TK49_RS05770 [WP_045785856_1]

22. Acetyl-CoA C-acyltransferase (butanoyl-CoA) (r) (ACACT2r), EC 2.3.1.9
   Acetyl-CoA + Butanoyl-CoA ⇌ 3-Oxohexanoyl-CoA + CoA  (cytosol)
   Genes: TK49_RS05440 [WP_045785796_1] or TK49_RS05770 [WP_045785856_1] or bktB [WP_045786934_1]

23. 3-hydroxyacyl-CoA dehydrogenase (3-oxohexanoyl-CoA) (HACD2), EC 1.1.1.35
   3-Oxohexanoyl-CoA + H+ + NADH ⇌ (S)-3-Hydroxyhexanoyl-CoA + NAD+  (cytosol)
   Genes: TK49_RS04260 [WP_045785587_1] or TK49_RS05435 [WP_045785795_1]

24. 3-hydroxyacyl-CoA dehydrogenase (3-oxohexanoyl-CoA) (HACD2i), EC 1.1.1.35
   (S)-3-Hydroxyhexanoyl-CoA + NAD+ → 3-Oxohexanoyl-CoA + H+ + NADH  (cytosol)
   Genes: TK49_RS18360 [WP_045218825_1] or TK49_RS15905 [WP_045787572_1]

25. Acetyl-CoA C-acyltransferase (hexanoyl-CoA) (r) (ACACT3r), EC 2.3.1.9
   Acetyl-CoA + Hexanoyl-CoA (n-C6:0CoA) ⇌ 3-Oxooctanoyl-CoA + CoA  (cytosol)
   Genes: TK49_RS05440 [WP_045785796_1] or TK49_RS05770 [WP_045785856_1] or bktB [WP_045786934_1]

26. 3-hydroxyacyl-CoA dehydrogenase (3-oxooctanoyl-CoA) (HACD3), EC 1.1.1.35
   3-Oxooctanoyl-CoA + H+ + NADH ⇌ (S)-3-Hydroxyoctanoyl-CoA + NAD+  (cytosol)
   Genes: TK49_RS04260 [WP_045785587_1] or TK49_RS05435 [WP_045785795_1]

27. 3-hydroxyacyl-CoA dehydrogenase (3-oxooctanoyl-CoA) (HACD3i), EC 1.1.1.35
   (S)-3-Hydroxyoctanoyl-CoA + NAD+ → 3-Oxooctanoyl-CoA + H+ + NADH  (cytosol)
   Genes: TK49_RS18360 [WP_045218825_1] or TK49_RS15905 [WP_045787572_1]

28. Acetyl-CoA C-acyltransferase (octanoyl-CoA) (r) (ACACT4r), EC 2.3.1.9
   Acetyl-CoA + Octanoyl-CoA (n-C8:0CoA) ⇌ 3-Oxodecanoyl-CoA + CoA  (cytosol)
   Genes: TK49_RS05440 [WP_045785796_1] or TK49_RS05770 [WP_045785856_1] or bktB [WP_045786934_1]

29. 3-hydroxyacyl-CoA dehydrogenase (3-oxodecanoyl-CoA) (HACD4), EC 1.1.1.35
   3-Oxodecanoyl-CoA + H+ + NADH ⇌ (S)-3-Hydroxydecanoyl-CoA + NAD+  (cytosol)
   Genes: TK49_RS04260 [WP_045785587_1] or TK49_RS05435 [WP_045785795_1]

30. 3-hydroxyacyl-CoA dehydratase (3-hydroxydecanoyl-CoA) (ECOAH4), EC 4.2.1.74
   (S)-3-Hydroxydecanoyl-CoA ⇌ Trans-Dec-2-enoyl-CoA + H2O  (cytosol)
   Genes: TK49_RS17760 [WP_045218614_1] or TK49_RS19410 [WP_045219192_1] or TK49_RS20315 [WP_045219514_1] or TK49_RS00005 [WP_045784930_1]

31. Acyl-CoA dehydrogenase (decanoyl-CoA) (ACOAD4f), EC 1.3.99.3
   Decanoyl-CoA (n-C10:0CoA) + FAD ⇌ Trans-Dec-2-enoyl-CoA + FADH2  (cytosol)
   Genes: TK49_RS17270 [WP_045218436_1] or TK49_RS19415 [WP_045219194_1] or TK49_RS05430 [WP_045785794_1] or TK49_RS05785 [WP_045785859_1] or TK49_RS13740 [WP_045787199_1] or TK49_RS13745 [WP_045787200_1]

32. 3-hydroxyacyl-CoA dehydrogenase (3-oxodecanoyl-CoA) (HACD4i), EC 1.1.1.35
   (S)-3-Hydroxydecanoyl-CoA + NAD+ → 3-Oxodecanoyl-CoA + H+ + NADH  (cytosol)
   Genes: TK49_RS18360 [WP_045218825_1] or TK49_RS15905 [WP_045787572_1]

33. Acetyl-CoA C-acyltransferase (dodecanoyl-CoA) (r) (ACACT6r), EC 2.3.1.9
   Acetyl-CoA + Dodecanoyl-CoA (n-C12:0CoA) ⇌ 3-Oxotetradecanoyl-CoA + CoA  (cytosol)
   Genes: TK49_RS05440 [WP_045785796_1] or TK49_RS05770 [WP_045785856_1] or bktB [WP_045786934_1]

34. 3-hydroxyacyl-CoA dehydrogenase (3-oxotetradecanoyl-CoA) (HACD6), EC 1.1.1.35
   3-Oxotetradecanoyl-CoA + H+ + NADH ⇌ (S)-3-Hydroxytetradecanoyl-CoA + NAD+  (cytosol)
   Genes: TK49_RS04260 [WP_045785587_1] or TK49_RS05435 [WP_045785795_1]

35. 3-hydroxyacyl-CoA dehydrogenase (3-oxotetradecanoyl-CoA) (HACD6i), EC 1.1.1.35
   (S)-3-Hydroxytetradecanoyl-CoA + NAD+ → 3-Oxotetradecanoyl-CoA + H+ + NADH  (cytosol)
   Genes: TK49_RS18360 [WP_045218825_1] or TK49_RS15905 [WP_045787572_1]

36. Acetyl-CoA C-acyltransferase (tetradecanoyl-CoA) (r) (ACACT7r), EC 2.3.1.9
   Acetyl-CoA + Tetradecanoyl-CoA (n-C14:0CoA) ⇌ 3-Oxohexadecanoyl-CoA + CoA  (cytosol)
   Genes: TK49_RS05440 [WP_045785796_1] or TK49_RS05770 [WP_045785856_1] or bktB [WP_045786934_1]

37. 3-hydroxyacyl-CoA dehydrogenase (3-oxohexadecanoyl-CoA) (HACD7), EC 1.1.1.35
   3-Oxohexadecanoyl-CoA + H+ + NADH ⇌ (S)-3-Hydroxyhexadecanoyl-CoA + NAD+  (cytosol)
   Genes: TK49_RS04260 [WP_045785587_1] or TK49_RS05435 [WP_045785795_1]

38. 3-hydroxyacyl-CoA dehydrogenase (3-oxohexadecanoyl-CoA) (HACD7i), EC 1.1.1.35
   (S)-3-Hydroxyhexadecanoyl-CoA + NAD+ → 3-Oxohexadecanoyl-CoA + H+ + NADH  (cytosol)
   Genes: TK49_RS18360 [WP_045218825_1] or TK49_RS15905 [WP_045787572_1]

39. Acetyl-CoA acyltransferase (hexadecanoyl-CoA), (r) (ACACT8r)
   3-Oxooctadecanoyl-CoA + CoA ⇌ Acetyl-CoA + Palmitoyl-CoA (n-C16:0CoA)  (cytosol)
   Genes: TK49_RS05770 [WP_045785856_1] or bktB [WP_045786934_1]

40. Acetyl-CoA carboxylase (ACCOAC), EC 6.4.1.2
   Acetyl-CoA + ATP + Bicarbonate → ADP + H+ + Malonyl-CoA + Phosphate  (cytosol)
   Genes: accC [WP_045785977_1] and accB [WP_045785978_1] and TK49_RS09930 [WP_045786536_1] and accD [WP_045787167_1]

41. Malonyl-CoA-ACP transacylase (MCOATA), EC 2.3.1.86
   Acyl carrier protein + Malonyl-CoA ⇌ CoA + Malonyl-[acyl-carrier protein]  (cytosol)
   Genes: fabD [WP_045786460_1] or (acpP [WP_008644813_1] and fabD [WP_045786460_1])

42. Fatty acid biosynthesis (n-C12:0) (C120SN)
   Acetoacetyl-ACP + 14 H+ + 4 Malonyl-[acyl-carrier protein] + 10 NADPH → 4 Acyl carrier protein + 4 CO2 + Dodecanoyl-ACP (n-C12:0ACP) + 5 H2O + 10 NADP+  (cytosol)
   Genes: (TK49_RS18065 [WP_045218720_1] and fabG [WP_045786461_1] and fabI [WP_045786539_1] and fabZ [WP_045786760_1]) or (fabG [WP_045786461_1] and fabF [WP_045786462_1] and fabI [WP_045786539_1] and fabZ [WP_045786760_1])

43. Acetyl-CoA ACP transacylase (ACOATA), EC 2.3.1.86
   Acyl carrier protein + Acetyl-CoA ⇌ Acetyl-ACP + CoA  (cytosol)
   Genes: TK49_RS18065 [WP_045218720_1] or TK49_RS20585 [WP_045219610_1] or TK49_RS05190 [WP_045785752_1] or TK49_RS09475 [WP_045786459_1] or fabF [WP_045786462_1] or (acpP [WP_008644813_1] and TK49_RS09475 [WP_045786459_1])

44. Beta-ketoacyl-ACP synthase (KAS14), EC 2.3.1.86
   Acetyl-ACP + H+ + Malonyl-[acyl-carrier protein] → Acyl carrier protein + Acetoacetyl-ACP + CO2  (cytosol)
   Genes: TK49_RS18045 [WP_045218714_1] or TK49_RS18065 [WP_045218720_1] or TK49_RS20585 [WP_045219610_1] or TK49_RS05190 [WP_045785752_1] or fabF [WP_045786462_1]

45. Fatty acid biosynthesis (n-C14:0) (C140SN)
   Acetoacetyl-ACP + 17 H+ + 5 Malonyl-[acyl-carrier protein] + 12 NADPH → 5 Acyl carrier protein + 5 CO2 + 6 H2O + Myristoyl-ACP (n-C14:0ACP) + 12 NADP+  (cytosol)
   Genes: (TK49_RS18065 [WP_045218720_1] and fabG [WP_045786461_1] and fabI [WP_045786539_1] and fabZ [WP_045786760_1]) or (fabG [WP_045786461_1] and fabF [WP_045786462_1] and fabI [WP_045786539_1] and fabZ [WP_045786760_1])

46. Phosphatidic acid synthase (Ecoli) (PASYN_EC)
   Glycerol 3-phosphate + 0.14 Cis-hexadec-9-enoyl-[acyl-carrier protein] (n-C16:1) + 0.04 Myristoyl-ACP (n-C14:0ACP) + Cis-octadec-11-enoyl-[acyl-carrier protein] (n-C18:1) + 0.72 Palmitoyl-ACP (n-C16:0ACP) + 0.1 Cis-tetradec-7-enoyl-[acyl-carrier protein] (n-C14:1) → 2 Acyl carrier protein + 0.02 Phosphatidate (E.coli)  (cytosol)

47. CDP-Diacylglycerol synthetase (Ecoli) (DASYN_EC)
   CTP + H+ + 0.02 Phosphatidate (E.coli) ⇌ Diphosphate + 0.02 CDPdiacylglycerol (E coli)  (cytosol)
   Genes: TK49_RS11175 [WP_045786754_1]

48. Phosphatidylglycerol synthase (Ecoli) (PGSA_EC)
   Glycerol 3-phosphate + 0.02 CDPdiacylglycerol (E coli) ⇌ CMP + H+ + 0.02 Phosphatidylglycerophosphate (Ecoli)  (cytosol)
   Genes: pgsA [WP_045786477_1]

49. Phosphatidylglycerol phosphate phosphatase (Ecoli) (PGPP_EC), EC 3.1.3.27
   H2O + 0.02 Phosphatidylglycerophosphate (Ecoli) → Phosphate + 0.02 Phosphatidylglycerol (Ecoli)  (cytosol)
   Genes: TK49_RS06540 [WP_045785992_1]

50. Fatty acid biosynthesis (n-C16:0) (C160SN)
   Acetoacetyl-ACP + 20 H+ + 6 Malonyl-[acyl-carrier protein] + 14 NADPH → 6 Acyl carrier protein + 6 CO2 + 7 H2O + 14 NADP+ + Palmitoyl-ACP (n-C16:0ACP)  (cytosol)
   Genes: (TK49_RS18065 [WP_045218720_1] and fabG [WP_045786461_1] and fabI [WP_045786539_1] and fabZ [WP_045786760_1]) or (fabG [WP_045786461_1] and fabF [WP_045786462_1] and fabI [WP_045786539_1] and fabZ [WP_045786760_1])

51. 3-hydroxy-myristoyl-ACP synthesis (KAS16)
   Dodecanoyl-ACP (n-C12:0ACP) + 2 H+ + Malonyl-[acyl-carrier protein] + NADPH → (R)-3-Hydroxytetradecanoyl-[acyl-carrier protein] + Acyl carrier protein + CO2 + NADP+  (cytosol)
   Genes: (TK49_RS18065 [WP_045218720_1] and fabG [WP_045786461_1]) or (fabG [WP_045786461_1] and fabF [WP_045786462_1])

52. Beta-ketoacyl-ACP synthase (2) (KAS15), EC 2.3.1.180
   Acetyl-CoA + H+ + Malonyl-[acyl-carrier protein] → Acetoacetyl-ACP + CO2 + CoA  (cytosol)
   Genes: TK49_RS20585 [WP_045219610_1] or TK49_RS05190 [WP_045785752_1] or TK49_RS09475 [WP_045786459_1] or fabF [WP_045786462_1]

53. Malonyl-ACP decarboxylase (MACPD), EC 4.1.1.87
   H+ + Malonyl-[acyl-carrier protein] → Acetyl-ACP + CO2  (cytosol)
   Genes: TK49_RS18065 [WP_045218720_1] or TK49_RS20585 [WP_045219610_1] or TK49_RS05190 [WP_045785752_1] or fabF [WP_045786462_1] or (TK49_RS19290 [WP_027679644_1] and mdcE [WP_045219148_1])

54. Acetyl-CoA C-acyltransferase (decanoyl-CoA) (r) (ACACT5r), EC 2.3.1.9
   3-Oxododecanoyl-CoA + CoA → Acetyl-CoA + Decanoyl-CoA (n-C10:0CoA)  (cytosol)
   Genes: TK49_RS05440 [WP_045785796_1] or TK49_RS05770 [WP_045785856_1] or bktB [WP_045786934_1]

55. 3-hydroxyacyl-CoA dehydrogenase (3-oxododecanoyl-CoA) (HACD5), EC 1.1.1.35
   3-Oxododecanoyl-CoA + H+ + NADH ⇌ (S)-3-Hydroxydodecanoyl-CoA + NAD+  (cytosol)
   Genes: TK49_RS04260 [WP_045785587_1] or TK49_RS05435 [WP_045785795_1]

56. 3-hydroxyacyl-CoA dehydrogenase (3-oxododecanoyl-CoA) (HACD5i), EC 1.1.1.35
   (S)-3-Hydroxydodecanoyl-CoA + NAD+ → 3-Oxododecanoyl-CoA + H+ + NADH  (cytosol)
   Genes: TK49_RS18360 [WP_045218825_1] or TK49_RS15905 [WP_045787572_1]

57. 3-hydroxyacyl-CoA dehydrogenase (3-oxooctadecanoyl-CoA), peroxisomal (HACD8), EC 1.1.1.35
   3-Oxooctadecanoyl-CoA + H+ + NADH ⇌ (S)-3-Hydroxyoctadecanoyl-CoA + NAD+  (cytosol)
   Genes: TK49_RS04260 [WP_045785587_1]

58. 3-hydroxyacyl-CoA dehydrogenase (3-oxooctadecanoyl-CoA) (HACD8i), EC 1.1.1.35
   (S)-3-Hydroxyoctadecanoyl-CoA + NAD+ → 3-Oxooctadecanoyl-CoA + H+ + NADH  (cytosol)
   Genes: TK49_RS18360 [WP_045218825_1]

Genes: TK49_RS05440, TK49_RS05770, TK49_RS11420, bktB, TK49_RS12200, pcaF, accC, accB, TK49_RS09930, accD, TK49_RS17270, TK49_RS19415, TK49_RS04385, TK49_RS05430, TK49_RS05785, TK49_RS13740, TK49_RS13745, TK49_RS18065, TK49_RS20585, TK49_RS05190, TK49_RS09475, fabF, acpP, fabG, fabI, fabZ, TK49_RS17760, TK49_RS18360, TK49_RS19410, TK49_RS20315, TK49_RS11175, TK49_RS16995, TK49_RS00005, TK49_RS11410, TK49_RS04260, TK49_RS15905, TK49_RS05435, TK49_RS18045, TK49_RS04395, TK49_RS19290, mdcE, fabD, TK49_RS06540, pgsA